Organism: Halomarina oriensis. Proteins placed by automatic annotation (unreviewed entries).

Sub-pathway: CoA from (R)-pantothenate
Step 3 of 5: phosphopantothenoylcysteine decarboxylase (EC 4.1.1.36); phosphopantothenate--cysteine ligase (CTP) (EC 6.3.2.5). Genes: coaBC (GQS65_02315, A0A6B0GEG8)
  N-[(R)-4-phosphopantothenoyl]-L-cysteine + H(+) = (R)-4'-phosphopantetheine + CO2 [RHEA:16793]
  (R)-4'-phosphopantothenate + L-cysteine + CTP = N-[(R)-4-phosphopantothenoyl]-L-cysteine + CMP + diphosphate + H(+) [RHEA:19397]
Step 4 of 5: pantetheine-phosphate adenylyltransferase (EC 2.7.7.3). Genes: coaD (GQS65_05190, A0A6B0GGN0)
  (R)-4'-phosphopantetheine + ATP + H(+) = 3'-dephospho-CoA + diphosphate [RHEA:19801]

Not placed at a step:
Member: 3-methyl-2-oxobutanoate hydroxymethyltransferase (EC 2.1.2.11). Genes: panB (GQS65_16490, A0A6B0GRY3)
  (6R)-5,10-methylene-5,6,7,8-tetrahydrofolate + 3-methyl-2-oxobutanoate + H2O = 2-dehydropantoate + (6S)-5,6,7,8-tetrahydrofolate [RHEA:11824]
Member: 2-dehydropantoate 2-reductase (EC 1.1.1.169). Genes: GQS65_07980 (A0A6B0GL17)
  (R)-pantoate + NADP(+) = 2-dehydropantoate + NADPH + H(+) [RHEA:16233]
  (R)-pantoate + NAD(+) = 2-dehydropantoate + NADH + H(+) [RHEA:61292]
Member: aspartate 1-decarboxylase (EC 4.1.1.11). Genes: mfnA (GQS65_13405, A0A6B0GLF6)
  L-aspartate + H(+) = beta-alanine + CO2 [RHEA:19497]
Member: 4-phosphopantoate--beta-alanine ligase (EC 6.3.2.36). Genes: GQS65_13550 (A0A6B0GQ42)
  (R)-4-phosphopantoate + beta-alanine + ATP = (R)-4'-phosphopantothenate + AMP + diphosphate + H(+) [RHEA:27930]
Member: pantoate kinase (EC 2.7.1.169). Genes: GQS65_13540 (A0A6B0GTN8)
  (R)-pantoate + ATP = (R)-4-phosphopantoate + ADP + H(+) [RHEA:28246]
Member: GTP-dependent dephospho-CoA kinase (EC 2.7.1.237). Genes: GQS65_07175 (A0A6B0GHC7)
  3'-dephospho-CoA + GTP = GDP + CoA + H(+) [RHEA:61156]

Pathway: coenzyme A biosynthesis (cofactor biosynthesis) in Halomarina oriensis.
